Dimethylallyl diphosphate biosynthesis in Blastococcus tunisiensis

Class: Isoprenoid biosynthesis. Proteins placed by automatic annotation (unreviewed entries).

Sub-pathway: dimethylallyl diphosphate from (2E)-4-hydroxy-3-methylbutenyl diphosphate
Step 1 of 1: 4-hydroxy-3-methylbut-2-enyl diphosphate reductase (EC 1.17.7.4). Genes: ispH (SAMN05216574_12356, A0A1I2KYW6)
  isopentenyl diphosphate + 2 oxidized [2Fe-2S]-[ferredoxin] + H2O = (2E)-4-hydroxy-3-methylbut-2-enyl diphosphate + 2 reduced [2Fe-2S]-[ferredoxin] + 2 H(+) [RHEA:24488]
  dimethylallyl diphosphate + 2 oxidized [2Fe-2S]-[ferredoxin] + H2O = (2E)-4-hydroxy-3-methylbut-2-enyl diphosphate + 2 reduced [2Fe-2S]-[ferredoxin] + 2 H(+) [RHEA:24825]

Sub-pathway: dimethylallyl diphosphate from isopentenyl diphosphate
Step 1 of 1: isopentenyl-diphosphate Delta-isomerase (EC 5.3.3.2). Genes: idi (SAMN05216574_10744, A0A1I2EFD2)
  isopentenyl diphosphate = dimethylallyl diphosphate [RHEA:23284]
